Organism: Aegilops tauschii
Source: MapMan bin assignment (PLAZA 5.0)

Genes assigned to this bin (1):
- AET7Gv20321400

MapMan bin: Protein biosynthesis > ribosome biogenesis > large ribosomal subunit (LSU) > LSU processome > pre-60S ribosomal subunit nuclear assembly > assembly factor (EBP2)
Identifier: 17.1.2.2.1.5
Parent bin: Protein biosynthesis > ribosome biogenesis > large ribosomal subunit (LSU) > LSU processome > pre-60S ribosomal subunit nuclear assembly
